Cell cycle organisation > cytokinesis > preprophase microtubule organization > microtubule-associated protein (MOR1)
Tarenaya hassleriana, MapMan bin assignment (PLAZA 5.0)

Identifier: 13.4.1.1
Parent bin: Cell cycle organisation > cytokinesis > preprophase microtubule organization

Genes assigned to this bin (1):
- THA.LOC104798541
